# Acarbose and validamycin biosynthesis - Acidaminococcus intestini
KEGG pathway ain00525
Organism: Acidaminococcus intestini (Prokaryotes > Bacteria > other Bacillota > Acidaminococcus)
Genes are placed on KEGG's reference pathway by orthology. The organism may not use every step.
Class: Metabolism > Biosynthesis of other secondary metabolites

[Reactions]
* D-Glucose 1-phosphate => dTDP-glucose. dTTP + D-Glucose 1-phosphate <=> Diphosphate + dTDP-glucose (R02328, EC 2.7.7.24). Catalysed by glucose-1-phosphate thymidylyltransferase: rfbA (Acin_1003).
* dTDP-glucose => dTDP-4-oxo-6-deoxy-D-glucose. dTDP-glucose <=> dTDP-4-oxo-6-deoxy-D-glucose + H2O (R06513, EC 4.2.1.46). Catalysed by dTDP-glucose 4,6-dehydratase: rfbB (Acin_1004), wbpP (Acin_1008).
